Phosphate and sulfur in Sporosarcina ureae P17a
Subsystem of EMBL GEMs Sporosarcina ureae P17a, a genome-scale metabolic model of Sporosarcina ureae P17a. It holds 4 reactions and 2 genes.
The model file names no subsystems; reactions are grouped by the subsystem or pathway that their identifiers have in BiGG, VMH, KEGG or MetaCyc, so a group may be only a fragment of its pathway.

- Methanesulfonate + O2 + Flavin mononucleotide reduced => Formaldehyde + FMN + H+ + H2O + Sulfite in the cytosol. FmnRD dependent monooxygenase  methanesulfonate, no gene assigned.
- 4 H+ + 3 NADPH + Sulfite => 3 H2O + Hydrogen sulfide + 3 NADP+ in the cytosol. Sulfite reductase  NADPH2 (EC 1.8.1.2), encoded by WP_083033672.1 or WP_083033674.1.
- O2 + Flavin mononucleotide reduced + Hexanesulfonate => FMN + H+ + H2O + Sulfite + Hexanal in the cytosol. FMN dependent monooxygenase  hexanesulfonate, no gene assigned.
- O2 + Taurine + Flavin mononucleotide reduced => FMN + H+ + H2O + Sulfite + Aminoacetaldehyde in the cytosol. FMN dependent monooxygenase  taurine, no gene assigned.

Genes: WP_083033672.1, WP_083033674.1